Tetrahydrofolate biosynthesis in Glossina austeni

Class: Cofactor biosynthesis. Proteins placed by automatic annotation (unreviewed entries).

Sub-pathway: 7,8-dihydrofolate from 2-amino-4-hydroxy-6-hydroxymethyl-7,8-dihydropteridine diphosphate and 4-aminobenzoate
Step 1 of 2: dihydropteroate synthase (EC 2.5.1.15); 2-amino-4-hydroxy-6-hydroxymethyldihydropteridine diphosphokinase (EC 2.7.6.3). Genes: GAUT039728 (A0A1A9VKC8)
  (7,8-dihydropterin-6-yl)methyl diphosphate + 4-aminobenzoate = 7,8-dihydropteroate + diphosphate [RHEA:19949]
  6-hydroxymethyl-7,8-dihydropterin + ATP = (7,8-dihydropterin-6-yl)methyl diphosphate + AMP + H(+) [RHEA:11412]

Sub-pathway: 5,6,7,8-tetrahydrofolate from 7,8-dihydrofolate
Step 1 of 1: dihydrofolate reductase (EC 1.5.1.3). Genes: GAUT045864 (A0A1A9VS82)
  (6S)-5,6,7,8-tetrahydrofolate + NADP(+) = 7,8-dihydrofolate + NADPH + H(+) [RHEA:15009]
